A KEGG organism pathway
Organism: Bradyrhizobium guangzhouense (Prokaryotes > Bacteria > Alphaproteobacteria > Bradyrhizobium)
Derived from the reference map by orthology, which does not show that the pathway is active here.
Only part of this genome's gene assignments is listed here.

Reactions
- 3-Oxo-OPC8-CoA => OPC6-CoA. OPC6-CoA + Acetyl-CoA <=> CoA + 3-Oxo-OPC8-CoA (R07891, EC 2.3.1.16). Catalysed by acetyl-CoA acyltransferase: XH91_05860, XH91_29645, XH91_31235.
- 3-Oxo-OPC6-CoA => OPC4-CoA. OPC4-CoA + Acetyl-CoA <=> CoA + 3-Oxo-OPC6-CoA (R07895, EC 2.3.1.16). Catalysed by acetyl-CoA acyltransferase: XH91_05860, XH91_29645, XH91_31235.
- 3-Oxo-OPC4-CoA => (+)-7-Isojasmonic acid CoA. (+)-7-Isojasmonic acid CoA + Acetyl-CoA <=> CoA + 3-Oxo-OPC4-CoA (R07899, EC 2.3.1.16). Catalysed by acetyl-CoA acyltransferase: XH91_05860, XH91_29645, XH91_31235.
- Phosphatidylcholine => (9Z,12Z,15Z)-Octadecatrienoic acid. Phosphatidylcholine + H2O <=> 2-Acyl-sn-glycero-3-phosphocholine + (9Z,12Z,15Z)-Octadecatrienoic acid (R07860, EC 3.1.1.32). Catalysed by cGAMP-activated phospholipase: XH91_38290.

This pathway is alpha-Linolenic acid metabolism - Bradyrhizobium guangzhouense.
KEGG pathway bgz00592
Class: Metabolism > Lipid metabolism
